External stimuli response > symbiont > symbiosis signalling pathway > LysM receptor kinase (NFR5/NFP)
Vaccinium macrocarpon, MapMan bin assignment (PLAZA 5.0)

Identifier: 26.10.1.2
Parent bin: External stimuli response > symbiont > symbiosis signalling pathway

Genes assigned to this bin (1):
- vmacro15400
